Organism: Tarenaya hassleriana
Source: MapMan bin assignment (PLAZA 5.0)

Genes assigned to this bin (2):
- THA.LOC104812727
- THA.LOC104814403

MapMan bin: RNA processing > pre-mRNA splicing > spliceosome-associated non-snRNP MOS4-associated complex (MAC) > associated components > component Bud13
Identifier: 16.2.5.2.10
Parent bin: RNA processing > pre-mRNA splicing > spliceosome-associated non-snRNP MOS4-associated complex (MAC) > associated components
